Pathway: Starch and sucrose metabolism - Methanococcus vannielii
KEGG pathway mvn00500
Organism: Methanococcus vannielii (Prokaryotes > Archaea > Methanobacteriota > Methanococcus)
Projected from a reference pathway through KEGG orthologs, so not all of it need apply to this organism.
Class: Metabolism > Carbohydrate metabolism

## Reactions
- ADP-glucose => Amylose. ADP-glucose + Amylose <=> ADP + Amylose (R02421, EC 2.4.1.21). Catalysed by starch synthase: Mevan_0604.
- D-Glucose 1-phosphate => UDP-glucose. UTP + D-Glucose 1-phosphate <=> Diphosphate + UDP-glucose (R00289, EC 2.7.7.9). Catalysed by UTP--glucose-1-phosphate uridylyltransferase: Mevan_0416.
- Starch => D-Glucose 1-phosphate. Starch + Orthophosphate <=> Amylose + D-Glucose 1-phosphate (R02111, EC 2.4.1.1). Catalysed by glycogen phosphorylase: Mevan_0535.
- D-Glucose 6-phosphate <=> D-Fructose 6-phosphate (R00771, EC 5.3.1.9). Catalysed by glucose-6-phosphate isomerase: Mevan_0605.
- Starch <=> Dextrin + Maltose (R02112, EC 3.2.1.1). Catalysed by alpha-amylase: Mevan_0601.
- Maltodextrin => Maltose. Maltodextrin + H2O <=> Maltose (R11262, EC 3.2.1.1). Catalysed by alpha-amylase: Mevan_0601.
